Predicted complex GRK4-GRK6
Organism: Homo sapiens
Complex Portal accession: CPX-15339

Components:
1. GRK4 (G protein-coupled receptor kinase 4, UniProt P32298)
2. GRK6 (G protein-coupled receptor kinase 6, UniProt P43250)

hu.MAP: huMAP3_00158.1
Evidence: machine learning method evidence used in automatic assertion (ECO:0008004)